Pectin degradation in Escherichia fergusonii ATCC 35469

Class: Glycan metabolism. Proteins placed by automatic annotation (unreviewed entries).

Sub-pathway: 2-dehydro-3-deoxy-D-gluconate from pectin
Step 1 of 5: pectinesterase (EC 3.1.1.11). Genes: ybhC (EFER_2341, B7LJZ1)
  [(1->4)-alpha-D-galacturonosyl methyl ester](n) + n H2O = [(1->4)-alpha-D-galacturonosyl](n) + n methanol + n H(+) [RHEA:22380]
